Organism: Mus musculus (translated from human by orthology)
Evidence: text mining, prediction, high-throughput screens or automatic expansion of pathway diagrams; not curated as such by hand

Text-mined or predicted regulation:
1. Transcription factors without a cited paper, each regulates transcription of [this gene product]: Irf9 [ReMap, DoRothEA confidence D]; Thap11 [HOCOMOCO, ReMap, DoRothEA confidence C]

Target: Smim13
Identifier: E9Q942
Protein name: Small integral membrane protein 13